One subsystem of Path2Models BMID000000140345, a genome-scale metabolic model of Meleagris gallopavo: 2 reactions and 4 genes.
The model assigns no subsystems; reactions are grouped by the KEGG pathway of their KEGG reaction, so a group may be only a fragment of its pathway. Arrows are two-way because the pipeline did not curate directions.

1. CMP-2-aminoethylphosphonate:1,2-diacylglycerol ethanolaminephosphotransferase, EC 2.7.8.1
   H(+) + CMP + Diacylglyceryl-2-aminoethylphosphonate <-> 1,2-diacyl-sn-glycerol + CMP-2-aminoethylphosphonate  (intracellular)
   Genes: LOC100546243 or SELENOI or CEPT1
   KEGG R04920

2. CTP:ethanolamine-phosphate cytidylyltransferase, EC 2.7.7.14
   H(+) + diphosphate(3-) + CMP-2-aminoethylphosphonate <-> (2-aminoethyl)phosphonic acid zwitterion + CTP(3-)  (intracellular)
   Genes: PCYT2
   KEGG R04247

Genes: PCYT2, LOC100546243, SELENOI, CEPT1

Subsystem: Phosphonate and phosphinate metabolism